Redox homeostasis > enzymatic reactive oxygen scavenging > superoxide dismutase activities > copper chaperone (CCS)
Aegilops tauschii, MapMan bin assignment (PLAZA 5.0)

Identifier: 10.2.1.4
Parent bin: Redox homeostasis > enzymatic reactive oxygen scavenging > superoxide dismutase activities

Genes assigned to this bin (1):
- AET2Gv20888100
